Pathway: Glycolysis / Gluconeogenesis - Actinomyces respiraculi
KEGG pathway arep00010
Organism: Actinomyces respiraculi (Prokaryotes > Bacteria > Actinomycetota > Actinomyces)
Derived from the reference map by orthology, which does not show that the pathway is active here.
Class: Metabolism > Carbohydrate metabolism

Glycolysis (Embden-Meyerhof pathway), glucose => pyruvate (module M00001, complete in this genome)
1. alpha-D-Glucose => alpha-D-Glucose 6-phosphate. ATP + alpha-D-Glucose <=> ADP + alpha-D-Glucose 6-phosphate (R01786, EC 2.7.1.2). Catalysed by glucokinase: ID810_03040, ID810_08595, ID810_11025. Alternatively: Polyphosphate + alpha-D-Glucose <=> Polyphosphate + alpha-D-Glucose 6-phosphate (R02189, EC 2.7.1.63). Catalysed by polyphosphate glucokinase: ID810_07595, ID810_09435.
2. alpha-D-Glucose 6-phosphate <=> D-Fructose 6-phosphate (R13199, EC 5.3.1.9). Catalysed by glucose-6-phosphate isomerase: pgi (ID810_06465).
3. D-Fructose 6-phosphate => D-Fructose 1,6-bisphosphate. ATP + D-Fructose 6-phosphate <=> ADP + D-Fructose 1,6-bisphosphate (R00756, EC 2.7.1.11). Catalysed by ATP-dependent phosphofructokinase / diphosphate-dependent phosphofructokinase: ID810_06290.
4. D-Fructose 1,6-bisphosphate <=> Glycerone phosphate + D-Glyceraldehyde 3-phosphate (R01068, EC 4.1.2.13). Catalysed by fructose-bisphosphate aldolase, class II: ID810_01030, fbaA (ID810_10775).
5. Glycerone phosphate <=> D-Glyceraldehyde 3-phosphate. D-Glyceraldehyde 3-phosphate <=> Glycerone phosphate (R01015, EC 5.3.1.1). Catalysed by triosephosphate isomerase (TIM): ID810_06525.
6. D-Glyceraldehyde 3-phosphate <=> 3-Phospho-D-glyceroyl phosphate. D-Glyceraldehyde 3-phosphate + Orthophosphate + NAD+ <=> 3-Phospho-D-glyceroyl phosphate + NADH + H+ (R01061, EC 1.2.1.12). Catalysed by glyceraldehyde 3-phosphate dehydrogenase (phosphorylating): gap (ID810_06535).
7. 3-Phospho-D-glyceroyl phosphate <=> 3-Phospho-D-glycerate. ATP + 3-Phospho-D-glycerate <=> ADP + 3-Phospho-D-glyceroyl phosphate (R01512, EC 2.7.2.3). Catalysed by phosphoglycerate kinase: ID810_06530.
8. 3-Phospho-D-glycerate <=> 2-Phospho-D-glycerate. 2-Phospho-D-glycerate <=> 3-Phospho-D-glycerate (R01518, EC 5.4.2.11). Catalysed by 2,3-bisphosphoglycerate-dependent phosphoglycerate mutase: ID810_11330.
9. 2-Phospho-D-glycerate <=> Phosphoenolpyruvate. 2-Phospho-D-glycerate <=> Phosphoenolpyruvate + H2O (R00658, EC 4.2.1.11). Catalysed by enolase 1/2/3: eno (ID810_01370).
10. Phosphoenolpyruvate => Pyruvate. ATP + Pyruvate <=> ADP + Phosphoenolpyruvate (R00200, EC 2.7.1.40). Catalysed by pyruvate kinase: pyk (ID810_06660).

Pyruvate oxidation, pyruvate => acetyl-CoA (module M00307, complete in this genome)
1. Pyruvate + Thiamin diphosphate => 2-(alpha-Hydroxyethyl)thiamine diphosphate. Pyruvate + Thiamin diphosphate <=> 2-(alpha-Hydroxyethyl)thiamine diphosphate + CO2 (R00014, EC 1.2.4.1). Catalysed by pyruvate dehydrogenase E1 component: aceE (ID810_05600).
2. 2-(alpha-Hydroxyethyl)thiamine diphosphate + Enzyme N6-(lipoyl)lysine <=> [Dihydrolipoyllysine-residue acetyltransferase] S-acetyldihydrolipoyllysine + Thiamin diphosphate (R03270, EC 1.2.4.1). Catalysed by pyruvate dehydrogenase E1 component: aceE.
3. [Dihydrolipoyllysine-residue acetyltransferase] S-acetyldihydrolipoyllysine <=> Acetyl-CoA + Enzyme N6-(dihydrolipoyl)lysine. Acetyl-CoA + Enzyme N6-(dihydrolipoyl)lysine <=> CoA + [Dihydrolipoyllysine-residue acetyltransferase] S-acetyldihydrolipoyllysine (R02569, EC 2.3.1.12). Catalysed by pyruvate dehydrogenase E2 component (dihydrolipoyllysine-residue acetyltransferase): sucB (ID810_05720).
  Alternative to steps 1-3: Pyruvate => Acetyl-CoA. Pyruvate + CoA + NAD+ <=> Acetyl-CoA + CO2 + NADH + H+ (R00209, EC 1.2.1.104). Catalysed by pyruvate dehydrogenase E1 component: aceE; dihydrolipoyl dehydrogenase: lpdA (ID810_05725); pyruvate dehydrogenase E2 component (dihydrolipoyllysine-residue acetyltransferase): sucB.
4. Enzyme N6-(dihydrolipoyl)lysine <=> Enzyme N6-(lipoyl)lysine. Enzyme N6-(dihydrolipoyl)lysine + NAD+ <=> Enzyme N6-(lipoyl)lysine + NADH + H+ (R07618, EC 1.8.1.4). Catalysed by dihydrolipoyl dehydrogenase: lpdA.

Gluconeogenesis, oxaloacetate => fructose-6P (module M00003, partly present)
1. Oxaloacetate => Phosphoenolpyruvate. GTP + Oxaloacetate <=> GDP + Phosphoenolpyruvate + CO2 (R00431, EC 4.1.1.32). Catalysed by phosphoenolpyruvate carboxykinase (GTP): ID810_08340, ID810_10760. Alternatively: ITP + Oxaloacetate <=> IDP + Phosphoenolpyruvate + CO2 (R00726, EC 4.1.1.32). Catalysed by phosphoenolpyruvate carboxykinase (GTP): ID810_08340, ID810_10760.
2. Phosphoenolpyruvate <=> 2-Phospho-D-glycerate. Reaction R00658 (eno), as in step 9 of module M00001.
3. 2-Phospho-D-glycerate <=> 3-Phospho-D-glycerate. Reaction R01518 (ID810_11330), as in step 8 of module M00001.
4. 3-Phospho-D-glycerate <=> 3-Phospho-D-glyceroyl phosphate. Reaction R01512 (ID810_06530), as in step 7 of module M00001.
5. 3-Phospho-D-glyceroyl phosphate <=> D-Glyceraldehyde 3-phosphate. Reaction R01061 (gap), as in step 6 of module M00001.
6. D-Glyceraldehyde 3-phosphate <=> Glycerone phosphate. Reaction R01015 (ID810_06525), as in step 5 of module M00001.
7. Glycerone phosphate + D-Glyceraldehyde 3-phosphate <=> D-Fructose 1,6-bisphosphate. Reaction R01068 (ID810_01030, fbaA), as in step 4 of module M00001.
8. D-Fructose 1,6-bisphosphate => D-Fructose 6-phosphate. Reaction R00762. No gene is listed for this step.

Further reactions
  alpha-D-Glucose <=> beta-D-Glucose (R01602, EC 5.1.3.3). Catalysed by aldose 1-epimerase: ID810_10000.
  beta-D-Glucose => beta-D-Glucose 6-phosphate. ATP + beta-D-Glucose <=> ADP + beta-D-Glucose 6-phosphate (R01600, EC 2.7.1.2). Catalysed by glucokinase: ID810_03040, ID810_08595, ID810_11025.
  beta-D-Glucose => beta-D-Glucose 6-phosphate. Polyphosphate + beta-D-Glucose <=> Polyphosphate + beta-D-Glucose 6-phosphate (R02187, EC 2.7.1.63). Catalysed by polyphosphate glucokinase: ID810_07595, ID810_09435.
  alpha-D-Glucose 6-phosphate <=> beta-D-Glucose 6-phosphate (R02739, EC 5.1.3.15, 5.3.1.9). Catalysed by glucose-6-phosphate 1-epimerase: ID810_06770; glucose-6-phosphate isomerase: pgi.
  alpha-D-Glucose 6-phosphate <=> beta-D-Fructose 6-phosphate (R02740, EC 5.3.1.9). Catalysed by glucose-6-phosphate isomerase: pgi.
  D-Fructose 6-phosphate <=> D-Fructose 1,6-bisphosphate. Diphosphate + D-Fructose 6-phosphate <=> Orthophosphate + D-Fructose 1,6-bisphosphate (R00764, EC 2.7.1.90). Catalysed by diphosphate-dependent phosphofructokinase: ID810_06935; ATP-dependent phosphofructokinase / diphosphate-dependent phosphofructokinase: ID810_06290.
  Pyruvate <=> Phosphoenolpyruvate. ATP + Pyruvate + Orthophosphate <=> AMP + Phosphoenolpyruvate + Diphosphate (R00206, EC 2.7.9.1). Catalysed by pyruvate, orthophosphate dikinase: ID810_10435.
  (S)-Lactate <=> Pyruvate. (S)-Lactate + NAD+ <=> Pyruvate + NADH + H+ (R00703, EC 1.1.1.27). Catalysed by L-lactate dehydrogenase: ID810_08090.
  D-Glucose 1-phosphate <=> alpha-D-Glucose 6-phosphate (R00959, EC 5.4.2.2). Catalysed by phosphoglucomutase: ID810_00290.
  D-Glucose => alpha-D-Glucose 6-phosphate. Protein N(pi)-phospho-L-histidine + D-Glucose <=> Protein histidine + alpha-D-Glucose 6-phosphate (R02738, EC 2.7.1.199). Catalysed by sugar PTS system EIIA component: ID810_04240.
  Salicin => Salicin 6-phosphate. Protein N(pi)-phospho-L-histidine + Salicin <=> Protein histidine + Salicin 6-phosphate (R04394, EC 2.7.1.-). Catalysed by sugar PTS system EIIA component: ID810_04240.
  Salicin 6-phosphate => beta-D-Glucose 6-phosphate. Salicin 6-phosphate + H2O <=> Salicyl alcohol + beta-D-Glucose 6-phosphate (R05134, EC 3.2.1.86). Catalysed by 6-phospho-beta-glucosidase: ID810_00725; 6-phospho-beta-glucosidase: ID810_06560.
  Arbutin => Arbutin 6-phosphate. Protein N(pi)-phospho-L-histidine + Arbutin <=> Protein histidine + Arbutin 6-phosphate (R05132, EC 2.7.1.-). Catalysed by sugar PTS system EIIA component: ID810_04240.
  Arbutin 6-phosphate => beta-D-Glucose 6-phosphate. Arbutin 6-phosphate + H2O <=> Hydroquinone + beta-D-Glucose 6-phosphate (R05133, EC 3.2.1.86). Catalysed by 6-phospho-beta-glucosidase: ID810_00725; 6-phospho-beta-glucosidase: ID810_06560.

Modules complete in this genome
  Glycolysis, core module involving three-carbon compounds (M00002)
  Glycolysis (Embden-Meyerhof pathway), glucose => pyruvate (M00001)
  Pyruvate oxidation, pyruvate => acetyl-CoA (M00307)
